AGORA2 Bacteroides fragilis ERR1022457: Inositol phosphate metabolism
Organism: Bacteroides fragilis ERR1022457
5 reactions and 5 genes.

1. Myo-inositol-1-phosphate isomerase, EC 5.5.1.4
   1D-myo-inositol 1-phosphate(2-) ⇌ D-Glucose 6-phosphate  (cytosol)
   Genes: ERR1022457.contigs.RAST.CDS.477

2. Myo-Inositol 1-Phosphatase, EC 3.1.3.25
   Water + 1D-myo-inositol 1-phosphate(2-) → myo-inositol + hydrogenphosphate  (cytosol)
   Genes: ERR1022457.contigs.RAST.CDS.4711

3. inositol 2 dehydrogenase, EC 1.1.1.18
   myo-inositol + Nicotinamide adenine dinucleotide → 2-Inosose + proton + Nicotinamide adenine dinucleotide - reduced  (cytosol)
   Genes: ERR1022457.contigs.RAST.CDS.1838 or ERR1022457.contigs.RAST.CDS.1837 or ERR1022457.contigs.RAST.CDS.2707

4. Myo-Inositol 3-Phosphatase, EC 3.1.3.25
   Water + 1D-myo-inositol 3-phosphate(2-) → myo-inositol + hydrogenphosphate  (cytosol)
   Genes: ERR1022457.contigs.RAST.CDS.4711

5. Myo-Inositol 4-Phosphatase, EC 3.1.3.25
   Water + 1D-myo-inositol 4-phosphate(2-) → myo-inositol + hydrogenphosphate  (cytosol)
   Genes: ERR1022457.contigs.RAST.CDS.4711